Sec pathway in Mucinivorans hirudinis

Genome GCA_000723505.1 (Bacteroidota); 7 of 9 orthologous groups present.

- SecA, Preprotein translocase subunit SecA (COG0653): BN938_3058 (CDN33120.1, 1093 aa)
- SecE, Preprotein translocase subunit SecE (COG0690): BN938_1288 (CDN31377.1, 61 aa)
- SecG, Protein translocase subunit SecG (COG1314): BN938_2763 (CDN32830.1, 113 aa)
- SecY, Preprotein translocase subunit SecY (COG0201): BN938_0898 (CDN30998.1, 441 aa)
- Srp, Signal recognition particle GTPase Srp/Ffh (COG0541): BN938_1871 (CDN31951.1, 444 aa)
- FtsY, Signal recognition particle GTPase FtsY (COG0552): BN938_2052 (CDN32125.1, 323 aa)
- YidC, Membrane protein insertase Oxa1/YidC/SpoIIIJ (COG0706): BN938_1650 (CDN31730.1, 623 aa)
Not found in this genome: SecB (COG1952), Oxa1 (COG1422)
